L-leucine biosynthesis in Secundilactobacillus similis DSM 23365 = JCM 2765

Class: Amino-acid biosynthesis. Proteins placed by automatic annotation (unreviewed entries).

Sub-pathway: L-leucine from 3-methyl-2-oxobutanoate
Step 2 of 4: 3-isopropylmalate dehydratase (EC 4.2.1.33). Genes: FD14_GL000998 (A0A0R2F155), leuC (FD14_GL000997, A0A0R2F5G3), leuD (FD14_GL002159, A0A0R2FFI6), leuC (FD14_GL002160, A0A0R2FMC4)
  (2R,3S)-3-isopropylmalate = (2S)-2-isopropylmalate [RHEA:32287]
Step 4 of 4: branched-chain-amino-acid transaminase (EC 2.6.1.42). Genes: FD14_GL001476 (A0A0R2EZR8)
  L-isoleucine + 2-oxoglutarate = (S)-3-methyl-2-oxopentanoate + L-glutamate [RHEA:24801]
  L-leucine + 2-oxoglutarate = 4-methyl-2-oxopentanoate + L-glutamate [RHEA:18321]
  L-valine + 2-oxoglutarate = 3-methyl-2-oxobutanoate + L-glutamate [RHEA:24813]
